Organism: Acuticoccus sediminis. Proteins placed by automatic annotation (unreviewed entries).

Member: L-erythrulose-1-phosphate isomerase (EC 5.3.1.33). Genes: tpiA (DLJ53_06895, A0A8B2P6H1)
  L-erythrulose 1-phosphate = D-erythrulose 4-phosphate [RHEA:49588]

Pathway: erythritol degradation (carbohydrate metabolism) in Acuticoccus sediminis.
